Organism: Podiceps cristatus. Proteins placed by automatic annotation (unreviewed entries).

Member: alkylglycerone-phosphate synthase (EC 2.5.1.26). Genes: N338_03811 (A0A094L877)
  a long chain fatty alcohol + a 1-acylglycerone 3-phosphate = a 1-O-alkylglycerone 3-phosphate + a long-chain fatty acid + H(+) [RHEA:36171]
  1-hexadecanoylglycerone 3-phosphate + a long-chain fatty acid = a 1-acylglycerone 3-phosphate + hexadecanoate [RHEA:40727]
  1-hexadecanoylglycerone 3-phosphate + hexadecan-1-ol = 1-O-hexadecylglycerone 3-phosphate + hexadecanoate + H(+) [RHEA:40659]

Pathway: ether lipid biosynthesis (glycerolipid metabolism) in Podiceps cristatus.
